Chorismate biosynthesis in Propionibacterium freudenreichii subsp. shermanii CIRM-BIA1

Class: Metabolic intermediate biosynthesis. Proteins placed by automatic annotation (unreviewed entries).

Sub-pathway: chorismate from D-erythrose 4-phosphate and phosphoenolpyruvate
Step 1 of 7: 3-deoxy-7-phosphoheptulonate synthase (EC 2.5.1.54). Genes: aroH (PFREUD_15720, D7GEV9)
  D-erythrose 4-phosphate + phosphoenolpyruvate + H2O = 7-phospho-2-dehydro-3-deoxy-D-arabino-heptonate + phosphate [RHEA:14717]
Step 2 of 7: 3-dehydroquinate synthase (EC 4.2.3.4); shikimate kinase (EC 2.7.1.71). Genes: aroB (PFREUD_11520, D7GDR3)
  7-phospho-2-dehydro-3-deoxy-D-arabino-heptonate = 3-dehydroquinate + phosphate [RHEA:21968]
  shikimate + ATP = 3-phosphoshikimate + ADP + H(+) [RHEA:13121]
Step 3 of 7: 3-dehydroquinate dehydratase (EC 4.2.1.10). Genes: aroD (PFREUD_20230, D7GG55)
  3-dehydroquinate = 3-dehydroshikimate + H2O [RHEA:21096]
Step 6 of 7: 3-phosphoshikimate 1-carboxyvinyltransferase (EC 2.5.1.19). Genes: aroA (PFREUD_10180, D7GDD1)
  3-phosphoshikimate + phosphoenolpyruvate = 5-O-(1-carboxyvinyl)-3-phosphoshikimate + phosphate [RHEA:21256]
Step 7 of 7: chorismate synthase (EC 4.2.3.5). Genes: aroF (PFREUD_11530, D7GDR4)
  5-O-(1-carboxyvinyl)-3-phosphoshikimate = chorismate + phosphate [RHEA:21020]
